MapMan bin: Chromatin organisation > nucleosome remodeling > SWI/SNF chromatin remodeling complexes > core modules > component BSH
Species: Eucalyptus grandis
Database: MapMan bin assignment (PLAZA 5.0)
Identifier: 12.4.1.1.5
Parent bin: Chromatin organisation > nucleosome remodeling > SWI/SNF chromatin remodeling complexes > core modules

Genes assigned to this bin (1):
- LOC104432592 (chromatin structure-remodeling complex protein BSH)
